L-proline degradation into L-glutamate in Xylona heveae TC161

Class: Amino-acid degradation. Proteins placed by automatic annotation (unreviewed entries).

Sub-pathway: L-glutamate from L-proline
Step 2 of 2: L-glutamate gamma-semialdehyde dehydrogenase (EC 1.2.1.88). Genes: L228DRAFT_249144 (A0A165FSZ5), L228DRAFT_220010 (A0A165HRP8), L228DRAFT_206035 (A0A165JIN6)
  L-glutamate 5-semialdehyde + NAD(+) + H2O = L-glutamate + NADH + 2 H(+) [RHEA:30235]
